Pathway: Peroxisome - Sellimonas caecigallum
KEGG pathway scag04146
Organism: Sellimonas caecigallum (Prokaryotes > Bacteria > Clostridia > Sellimonas)
Projected from a reference pathway through KEGG orthologs, so not all of it need apply to this organism.
Only part of this genome's gene assignments is listed here.
Class: Cellular Processes > Transport and catabolism

Peroxisomes are essential organelles that play a key role in redox signalling and lipid homeostasis. They contribute to many crucial metabolic processes such as fatty acid oxidation, biosynthesis of ether lipids and free radical detoxification. The biogenesis of peroxisomes starts with the early peroxins PEX3, PEX16 and PEX19 and proceeds via several steps. The import of membrane proteins into peroxisomes needs PEX19 for recognition, targeting and insertion via docking at PEX3. Matrix proteins in the cytosol are recognized by peroxisomal targeting signals (PTS) and transported to the docking complex at the peroxisomal membrane. Peroxisomes' deficiencies lead to severe and often fatal inherited peroxisomal disorders (PD). PDs are usually classified in two groups. The first group is disorders of peroxisome biogenesis which include Zellweger syndrome, and the second group is single peroxisomal enzyme deficiencies.

[Genes]
* ACI3DM_11725: NADP-dependent isocitrate dehydrogenase [K00031; EC 1.1.1.42]
* ACI3DM_07460: class I adenylate-forming enzyme family protein [K01897; EC 6.2.1.3]
